# Carbapenem biosynthesis - Comamonas squillarum
KEGG pathway csqu00332
Organism: Comamonas squillarum (Prokaryotes > Bacteria > Betaproteobacteria > Comamonas)
The steps and any description are KEGG's general ones. This genome's genes are matched to them by orthology.
Only part of this genome's gene assignments is listed here.
Class: Metabolism > Biosynthesis of other secondary metabolites

Carbapenems are broad-spectrum beta-lactam antibiotics, which are often considered as the antibiotics of last resort. A naturally occurring carbapenem, thienamycin, was first discovered in Streptomyces cattleya. This diagram shows how a simple carbapenem, carbapenem-3-carboxylate, is synthesized from malonyl-CoA and pyrroline-5-carboxylate. For structurally complex carbapenems, such as thienamycin, olivanic acid, epi-thienamycin and carbapenems of the OA-6129 group, uncertainty remains about the mechanism and timing for the inversion of the C-5 carbapenam bridgehead, the desaturation of the C-2/C-3 bond and the attachment of the C-2 and C-6 side chains.

Reactions
* L-Glutamate => L-Glutamyl 5-phosphate. ATP + L-Glutamate <=> ADP + L-Glutamyl 5-phosphate (R00239, EC 2.7.2.11). Catalysed by glutamate 5-kinase: proB (N4T19_11670).
